One subsystem of AGORA2 Bacteroides sp D2, a genome-scale metabolic model of Bacteroides sp D2, version 2.01: 16 reactions and 15 genes.

1. L-aspartate oxidase, EC 1.4.3.16
   L-aspartate + H2O + O2 -> Hydrogen peroxide + Ammonium + Oxaloacetate  (cytosol)
   Genes: 556259.3.peg.1899

2. L-aspartate oxidase, EC 1.4.3.16
   L-aspartate + O2 -> Hydrogen peroxide + H+ + Iminoaspartate  (cytosol)
   Genes: 556259.3.1899.peg

3. quinolinate synthase, EC 4.1.99.-
   Dihydroxyacetone phosphate + Iminoaspartate -> 2 H2O + phosphate + quinolinate(2-)  (cytosol)
   Genes: 556259.3.1941.peg

4. Nicotinate-Nucleotide Diphosphorylase (Carboxylating), EC 2.4.2.19
   2 H+ + 5-Phospho-alpha-D-ribose 1-diphosphate + quinolinate(2-) -> CO2 + Nicotinate D-ribonucleotide + Diphosphate  (cytosol)
   Genes: 556259.3.3331.peg

5. Nicotinate-Nucleotide Adenylyltransferase, EC 2.7.7.1, 2.7.7.18
   ATP + H+ + Nicotinate D-ribonucleotide -> Deamino-NAD+ + Diphosphate  (cytosol)
   Genes: 556259.3.3681.peg

6. NAD synthase (nh3), EC 6.3.1.5, 6.3.5.1
   ATP + Deamino-NAD+ + Ammonium -> AMP + H+ + NAD+ + Diphosphate  (cytosol)
   Genes: 556259.3.655.peg

7. NAD Synthase (Glutamine-Hydrolysing), EC 6.3.5.1
   ATP + Deamino-NAD+ + L-glutamine + H2O -> AMP + L-glutamate + H+ + NAD+ + Diphosphate  (cytosol)
   Genes: 556259.3.peg.655

8. Nicotinate-nucleotide dimethylbenzimidazole phosphoribosyltransferase, EC 2.4.2.21
   5,6-Dimethylbenzimidazole + Nicotinate D-ribonucleotide -> N1-(5-Phospho-alpha-D-ribosyl)-5,6-dimethylbenzimidazole + H+ + Nicotinate  (cytosol)
   Genes: 556259.3.peg.3832

9. NAPRTase, EC 2.4.2.11
   H+ + Nicotinate + 5-Phospho-alpha-D-ribose 1-diphosphate -> Nicotinate D-ribonucleotide + Diphosphate  (cytosol)
   Genes: 556259.3.peg.3653

10. Nicotinate D-Ribonucleotide Phosphohydrolase, EC 3.1.3.-, 3.1.3.5
   H2O + Nicotinate D-ribonucleotide -> Nicotinate D-ribonucleoside + phosphate  (cytosol)
   Genes: 556259.3.peg.377 or (556259.3.peg.4855 and 556259.3.peg.4856)

11. Nicotinate D-Ribonucleoside Kinase, EC 2.7.1.173
   ATP + Nicotinate D-ribonucleoside -> ADP + H+ + Nicotinate D-ribonucleotide  (cytosol)

12. nucleotide phosphatase, EC 2.4.2.1
   H+ + Nicotinate + alpha-D-Ribose 1-phosphate <-> Nicotinate D-ribonucleoside + phosphate  (cytosol)
   Genes: 556259.3.peg.1000 or 556259.3.peg.4804

13. L-aspartate oxidase, EC 1.4.3.16
   L-aspartate + FMN -> Reduced FMN + H+ + Iminoaspartate  (cytosol)
   Genes: 556259.3.peg.1899

14. NAD Kinase, EC 2.7.1.23
   ATP + NAD+ -> ADP + H+ + NADP+  (cytosol)
   Genes: 556259.3.peg.1593

15. NAD kinase (dTTP), EC 2.7.1.23
   dTTP + NAD+ -> dTDP + H+ + NADP+  (cytosol)
   Genes: 556259.3.peg.1593

16. Purine-Nucleoside Phosphorylase, EC 2.4.2.-, 2.4.2.1
   phosphate + N-Ribosylnicotinamide <-> H+ + Nicotinamide + alpha-D-Ribose 1-phosphate  (cytosol)
   Genes: 556259.3.peg.1000 or 556259.3.peg.4804

Subsystem: NAD metabolism